Organism: Rattus norvegicus (translated from human by orthology)
Modification: phosphorylation
Evidence: text mining, prediction, high-throughput screens or automatic expansion of pathway diagrams; not curated as such by hand; the effect may be indirect

Proteins and sites reported downstream:
1. Abi2: Ser151 [PhosphoNetworks]
2. Amph: Thr310 [Sparser; PMID 19584925]
3. Aqp2: Ser261 [Sparser; PMID 30941057]
4. Atm: Ser1988 [REACH; PMID 19151707]
5. Cald1: Ser527 [Sparser; PMID 21791703]
6. Crmp1: Ala514 [REACH; PMID 32655376]
7. Cry1: Ser247 [PhosphoNetworks]
8. Disc1: Ser714 [REACH, Sparser; PMID 25805966, 26944284]
9. Dnm1l: Ser574 [REACH, RLIMS-P, Sparser; PMID 26002103, 33498615]; Ser656 [REACH; PMID 33804169]
10. Dpysl2: Thr509 [REACH, RLIMS-P, Sparser; PMID 19541473, 20961402, 23044265, 23308041, 25628530, 27609071, 28674493, 32655376]; Thr514 [REACH, RLIMS-P, Sparser; PMID 20961402, 23044265, 25628530, 26555036, 28674493, 32655376]; Ser518 [REACH, Sparser; PMID 20961402, 25628530, 28674493, 32655376]
11. Eif4a3: Thr163 [PhosphoNetworks]
12. Foxo3: Ser293 [REACH, Sparser; PMID 29433734]
13. Grin2b: Tyr1472 [Sparser; PMID 29423241]
14. Gsk3b: Ser9 [REACH, Sparser; PMID 21457712, 33343298]
15. Jun: Thr131 [RLIMS-P; PMID 11823425]
16. Lmnb1: Ser391 [Sparser; PMID 33030403]
17. Mapt: Ser509 [REACH; PMID 11086171]
18. Marcks: Ser26 [REACH, Sparser; PMID 24658276]; Ser27 [REACH, Sparser; PMID 24658276]
19. Mef2a: Thr108 [PhosphoNetworks]; Ser235 [PhosphoNetworks]; Ser255 [PhosphoNetworks]
20. Mtor: Ser2448 [REACH; PMID 30612880]
21. NP+001102772: Ser220 [PhosphoNetworks]
22. NP+446213: Ser336 [PhosphoNetworks]
23. Nfatc4: Ser168 [PhosphoNetworks]; Ser170 [PhosphoNetworks]; Ser213 [PhosphoNetworks]; Ser217 [PhosphoNetworks]; Ser221 [PhosphoNetworks]; Ser676 [PhosphoNetworks]
24. Ppp1r13l: Ser282 [PhosphoNetworks]; Ser397 [PhosphoNetworks]
25. Ppp1r1a: Thr35 [Sparser; PMID 25225483]
26. Ppp1r1b: Thr34 [RLIMS-P, Reactome; PMID 16040813]; Ser102 [Reactome]; Ser137 [REACH, Reactome; PMID 20169176]
27. Ppp1r9b: Ser15 [REACH; PMID 15980451]; Ser205 [REACH; PMID 15980451]
28. Ptk2: Tyr397 [Sparser; PMID 31910742]
29. Rb1: Ser600 [REACH, Sparser; PMID 21504794]
30. Rhoa: Ser26 [REACH; PMID 28502042]
31. Rps6kb1: Thr389 [REACH; PMID 30612880]; Thr412 [REACH; PMID 30612880]
32. Smad4: Thr277 [PhosphoNetworks]
33. Sox10: Ser24 [PhosphoNetworks]
34. Src: Ser306 [PhosphoNetworks]
35. Th: Ser62 [Sparser; PMID 15471880, 21392500]
36. Tsc22d4: Ser62 [PhosphoNetworks]; Ser158 [PhosphoNetworks]; Thr223 [PhosphoNetworks]; Ser266 [PhosphoNetworks]; Ser271 [PhosphoNetworks]
37. XP+006230684: Thr219 [REACH; PMID 30570111]; Thr401 [PhosphoNetworks]; Ser405 [PhosphoNetworks]
38. Xrcc1: Ser226 [PhosphoNetworks]; Ser446 [PhosphoNetworks]; Thr452 [PhosphoNetworks]

Upstream protein: Cdk5
Protein name: Cyclin-dependent kinase 5